Coenzyme F420 biosynthesis in Flexivirga aerilata

Class: Cofactor biosynthesis. Proteins placed by automatic annotation (unreviewed entries).

Member: phosphoenolpyruvate guanylyltransferase (EC 2.7.7.105). Genes: cofC (HJ588_13635, A0A849ALA4)
  phosphoenolpyruvate + GTP + H(+) = enolpyruvoyl-2-diphospho-5'-guanosine + diphosphate [RHEA:30519]
